Organism: Rattus norvegicus

Inferred computationally, by protein orthology, from the curated human pathway; names of forms and residue numbers follow that pathway's proteins.

Steps (the source gives no order):

(1) AAC1 imports a proton
Equation: H+ [mitochondrial intermembrane space] -> H+ [mitochondrial matrix]
Catalyst: AAC1 (Slc25a4) [mitochondrial inner membrane], proton transmembrane transporter activity
Positive regulators: LCFA(-) [mitochondrial inner membrane]
Inhibitors (-): ADP [cytosol]
Where:
  LCFA(-) = long-chain fatty acid anion
PMID: 31341297, 34758268, 37762012, 37449547
Follows, from another pathway: Electron transfer from reduced cytochrome c to molecular oxygen; NADH enters the respiratory chain at Complex I; Electron transfer from ubiquinol to cytochrome c of complex III

(2) UCP1 imports a proton
Equation: H+ [mitochondrial intermembrane space] -> H+ [mitochondrial matrix]
Catalyst: UCP1 dimer [mitochondrial inner membrane], proton transmembrane transporter activity
Positive regulators: PE [mitochondrial inner membrane] | LCFA(-) [mitochondrial inner membrane]
Inhibitors (-): Purine nucleotide [cytosol]
Where:
  UCP1 dimer = complex of 2 UCP1
  PE = phosphatidylethanolamine zwitterion
  Purine nucleotide = any of ATP, ADP, GDP, GTP
PMID: 37336486, 35269549, 12372827, 24196960, 11780125, 36827367, 34758268, 28781081
Follows, from another pathway: Electron transfer from reduced cytochrome c to molecular oxygen; NADH enters the respiratory chain at Complex I; Electron transfer from ubiquinol to cytochrome c of complex III

Genes (sub-pathways included) (7): Pm20d1, Slc25a14, Slc25a27, Slc25a4, Ucp1, Ucp2, Ucp3

Name of the pathway: Mitochondrial Uncoupling
Reactome R-RNO-166187; GO: adaptive thermogenesis (GO:1990845)

Parent pathway: Aerobic respiration and respiratory electron transport
Sub-pathways:
- The fatty acid cycling model
- Oleoyl-phe metabolism

PMID: 15738989, 27374330, 14715917, 15886331, 22524567, 14603310, 16005426, 16604074, 15111103, 19076430, 16098826, 34758268, 21068725